Alanine, aspartate and glutamate metabolism - Stutzerimonas balearica
KEGG pathway pbm00250
Organism: Stutzerimonas balearica (Prokaryotes > Bacteria > other Gammaproteobacteria > Stutzerimonas)
Genes are placed on KEGG's reference pathway by orthology. The organism may not use every step.
Class: Metabolism > Amino acid metabolism

Reactions:
* Succinate semialdehyde => Succinate. Succinate semialdehyde + NAD+ + H2O <=> Succinate + NADH + H+ (R00713, EC 1.2.1.16). Catalysed by succinate-semialdehyde dehydrogenase / glutarate-semialdehyde dehydrogenase: gabD (CL52_00825).
* Succinate semialdehyde => Succinate. Succinate semialdehyde + NADP+ + H2O <=> Succinate + NADPH + H+ (R00714, EC 1.2.1.16, 1.2.1.79). Catalysed by succinate-semialdehyde dehydrogenase / glutarate-semialdehyde dehydrogenase: gabD.
* L-Glutamate <=> Ammonia + 2-Oxoglutarate. L-Glutamate + NAD+ + H2O <=> 2-Oxoglutarate + Ammonia + NADH + H+ (R00243, EC 1.4.1.2). Catalysed by glutamate dehydrogenase: CL52_11320.
* L-Glutamate <=> Ammonia + 2-Oxoglutarate. L-Glutamate + NADP+ + H2O <=> 2-Oxoglutarate + Ammonia + NADPH + H+ (R00248, EC 1.4.1.13, 1.4.1.4). Catalysed by glutamate dehydrogenase (NADP+): CL52_03955; glutamate synthase (NADPH) large chain: gltB (CL52_02650); glutamate synthase (NADPH) small chain: CL52_02655.
* L-Glutamine + 2-Oxoglutarate => L-Glutamate. 2 L-Glutamate + NADP+ <=> L-Glutamine + 2-Oxoglutarate + NADPH + H+ (R00114, EC 1.4.1.13). Catalysed by glutamate synthase (NADPH) large chain: gltB; glutamate synthase (NADPH) small chain: CL52_02655.
* L-Glutamate => L-Glutamine. ATP + L-Glutamate + Ammonia <=> ADP + Orthophosphate + L-Glutamine (R00253, EC 6.3.1.2). Catalysed by glutamine synthetase: glnA (CL52_01665), CL52_00700, CL52_20020, CL52_20030, CL52_17240.
* L-Glutamine => Ammonia + L-Glutamate. L-Glutamine + H2O <=> L-Glutamate + Ammonia (R00256, EC 3.5.1.2, 6.3.5.5). Catalysed by glutaminase: CL52_19765; carbamoyl-phosphate synthase large subunit: carB (CL52_04435); carbamoyl-phosphate synthase small subunit: CL52_04430.
* L-Glutamine => Carbamoyl phosphate. 2 ATP + L-Glutamine + HCO3- + H2O <=> 2 ADP + Orthophosphate + L-Glutamate + Carbamoyl phosphate (R00575, EC 6.3.5.5). Catalysed by carbamoyl-phosphate synthase large subunit: carB; carbamoyl-phosphate synthase small subunit: CL52_04430.
* 2-Oxoglutaramate => 2-Oxoglutarate. 2-Oxoglutaramate + H2O <=> 2-Oxoglutarate + Ammonia (R00269, EC 3.5.1.3). Catalysed by omega-amidase: CL52_06095.
* L-Glutamine => D-Glucosamine 6-phosphate. L-Glutamine + D-Fructose 6-phosphate <=> L-Glutamate + D-Glucosamine 6-phosphate (R00768, EC 2.6.1.16). Catalysed by glutamine---fructose-6-phosphate transaminase (isomerizing): CL52_20540.
* L-Glutamine => 5-Phosphoribosylamine. 5-Phosphoribosylamine + Diphosphate + L-Glutamate <=> L-Glutamine + 5-Phospho-alpha-D-ribose 1-diphosphate + H2O (R01072, EC 2.4.2.14). Catalysed by amidophosphoribosyltransferase: CL52_11650.
* (S)-1-Pyrroline-5-carboxylate <=> L-Glutamate. (S)-1-Pyrroline-5-carboxylate + NAD+ + 2 H2O <=> L-Glutamate + NADH + H+ (R00707, EC 1.2.1.88). Catalysed by RHH-type transcriptional regulator, proline utilization regulon repressor / proline dehydrogenase / delta 1-pyrroline-5-carboxylate dehydrogenase: CL52_15195.
* (S)-1-Pyrroline-5-carboxylate <=> L-Glutamate. (S)-1-Pyrroline-5-carboxylate + NADP+ + 2 H2O <=> L-Glutamate + NADPH + H+ (R00708, EC 1.2.1.88). Catalysed by RHH-type transcriptional regulator, proline utilization regulon repressor / proline dehydrogenase / delta 1-pyrroline-5-carboxylate dehydrogenase: CL52_15195.
* L-Alanine <=> Pyruvate. L-Alanine + 2-Oxoglutarate <=> Pyruvate + L-Glutamate (R00258, EC 2.6.1.2). Catalysed by alanine-synthesizing transaminase: CL52_12270.
* 2-Oxosuccinamate => Oxaloacetate. 2-Oxosuccinamate + H2O <=> Oxaloacetate + Ammonia (R00348, EC 3.5.1.3). Catalysed by omega-amidase: CL52_06095.
* L-Aspartate <=> Oxaloacetate. L-Aspartate + 2-Oxoglutarate <=> Oxaloacetate + L-Glutamate (R00355, EC 2.6.1.1). Catalysed by aspartate aminotransferase: CL52_17040.
* L-Aspartate => Oxaloacetate. L-Aspartate + H2O + Oxygen <=> Oxaloacetate + Ammonia + Hydrogen peroxide (R00357, EC 1.4.3.16). Catalysed by L-aspartate oxidase: CL52_15295.
* L-Asparagine => L-Aspartate. L-Asparagine + H2O <=> L-Aspartate + Ammonia (R00485, EC 3.5.1.1). Catalysed by L-asparaginase: CL52_11595, CL52_19755.
* L-Aspartate => Fumarate. L-Aspartate <=> Fumarate + Ammonia (R00490, EC 4.3.1.1). Catalysed by aspartate ammonia-lyase: aspA (CL52_19720).
* L-Aspartate <=> L-Asparagine. ATP + L-Aspartate + L-Glutamine + H2O <=> AMP + Diphosphate + L-Asparagine + L-Glutamate (R00578, EC 6.3.5.4). Catalysed by asparagine synthase (glutamine-hydrolysing): CL52_07010.
* L-Aspartate => N6-(1,2-Dicarboxyethyl)-AMP. GTP + IMP + L-Aspartate <=> GDP + Orthophosphate + N6-(1,2-Dicarboxyethyl)-AMP (R01135, EC 6.3.4.4). Catalysed by adenylosuccinate synthase: CL52_03420.
* N6-(1,2-Dicarboxyethyl)-AMP => Fumarate. N6-(1,2-Dicarboxyethyl)-AMP <=> Fumarate + AMP (R01083, EC 4.3.2.2). Catalysed by adenylosuccinate lyase: CL52_10290.
* L-Aspartate => N-Carbamoyl-L-aspartate. Carbamoyl phosphate + L-Aspartate <=> Orthophosphate + N-Carbamoyl-L-aspartate (R01397, EC 2.1.3.2). Catalysed by aspartate carbamoyltransferase catalytic subunit: pyrB (CL52_19020).
* L-Aspartate => N-(L-Arginino)succinate. ATP + L-Citrulline + L-Aspartate <=> AMP + Diphosphate + N-(L-Arginino)succinate (R01954, EC 6.3.4.5). Catalysed by argininosuccinate synthase: CL52_15385.
* N-(L-Arginino)succinate => Fumarate. N-(L-Arginino)succinate <=> Fumarate + L-Arginine (R01086, EC 4.3.2.1). Catalysed by argininosuccinate lyase: CL52_02430.

Compounds on the reference map, across all species:
Ammonia; Pyruvate; L-Glutamate; 2-Oxoglutarate; Oxaloacetate; L-Alanine; Succinate; L-Aspartate; L-Glutamine; Fumarate; L-Asparagine; Citrate; Carbamoyl phosphate; Succinate semialdehyde; 4-Aminobutanoate; D-Glucosamine 6-phosphate; D-Aspartate; N-Carbamoyl-L-aspartate; 2-Oxoglutaramate; N-Acetyl-L-aspartate; 2-Oxosuccinamate; 5-Phosphoribosylamine; N-(L-Arginino)succinate; N6-(1,2-Dicarboxyethyl)-AMP; (S)-1-Pyrroline-5-carboxylate; N-Acetylaspartylglutamate; beta-Citryl-L-glutamate; N-Acetylaspartylglutamylglutamate

Related pathways:
* Glycolysis / Gluconeogenesis; Citrate cycle (TCA cycle); Arginine biosynthesis; Purine metabolism; Pyrimidine metabolism; Glycine, serine and threonine metabolism; Monobactam biosynthesis; Lysine biosynthesis; Arginine and proline metabolism; Histidine metabolism; beta-Alanine metabolism; Cyanoamino acid metabolism; D-Amino acid metabolism; Glutathione metabolism; Amino sugar and nucleotide sugar metabolism; Pyruvate metabolism; Glyoxylate and dicarboxylate metabolism; Butanoate metabolism; C5-Branched dibasic acid metabolism; Nicotinate and nicotinamide metabolism; Pantothenate and CoA biosynthesis; Porphyrin metabolism; Nitrogen metabolism
